Pyruvate fermentation to lactate in Sporormia fimetaria CBS 119925

Class: Fermentation. Proteins placed by automatic annotation (unreviewed entries).

Sub-pathway: (S)-lactate from pyruvate
Step 1 of 1: L-lactate dehydrogenase (EC 1.1.1.27). Genes: M011DRAFT_465668 (A0A6A6VHB7)
  (S)-lactate + NAD(+) = pyruvate + NADH + H(+) [RHEA:23444]
